DNA replication in Methanocorpusculum labreanum Z

Class: Genetic information processing. Proteins placed by automatic annotation (unreviewed entries).

Member: ribonucleoside-diphosphate reductase (EC 1.17.4.1). Genes: Mlab_0204 (A2SPX4)
  a 2'-deoxyribonucleoside 5'-diphosphate + [thioredoxin]-disulfide + H2O = a ribonucleoside 5'-diphosphate + [thioredoxin]-dithiol [RHEA:23252]
